Glycogen biosynthesis in Pseudohaliea rubra DSM 19751

Class: Glycan biosynthesis. Proteins placed by automatic annotation (unreviewed entries).

Member: glucose-1-phosphate adenylyltransferase (EC 2.7.7.27). Genes: glgC (HRUBRA_02886, A0A095XSJ1)
  alpha-D-glucose 1-phosphate + ATP + H(+) = ADP-alpha-D-glucose + diphosphate [RHEA:12120]
Other members. Genes: glgB (HRUBRA_02889, A0A095WVG4)
